A KEGG organism pathway
Organism: Microbispora hainanensis (Prokaryotes > Bacteria > Actinomycetota > Microbispora)
Derived from the reference map by orthology, which does not show that the pathway is active here.

## Reaction sequence 1
Step 1: Acetyl-CoA + Oxaloacetate <=> Citrate. Citrate + CoA <=> Acetyl-CoA + H2O + Oxaloacetate (R00351, EC 2.3.3.1, 2.3.3.5). Catalysed by citrate synthase: OHB01_15745, OHB01_35500; 2-methylcitrate synthase: OHB01_16670.
Step 2: Citrate <=> Isocitrate. Citrate <=> cis-Aconitate + H2O (R01325, EC 4.2.1.3). Catalysed by aconitate hydratase A / 2-methylisocitrate dehydratase: OHB01_37850. Then: Isocitrate <=> cis-Aconitate + H2O (R01900, EC 4.2.1.3). Catalysed by aconitate hydratase A / 2-methylisocitrate dehydratase: OHB01_37850. Alternatively: Citrate <=> Isocitrate (R01324, EC 4.2.1.3). Catalysed by aconitate hydratase A / 2-methylisocitrate dehydratase: OHB01_37850.
Step 3: Isocitrate => 2-Oxoglutarate. Isocitrate + NADP+ <=> Oxalosuccinate + NADPH + H+ (R01899, EC 1.1.1.42). Catalysed by isocitrate dehydrogenase: OHB01_16680. Then: Oxalosuccinate <=> 2-Oxoglutarate + CO2 (R00268, EC 1.1.1.42). Catalysed by isocitrate dehydrogenase: OHB01_16680. Alternatively: Isocitrate + NADP+ <=> 2-Oxoglutarate + CO2 + NADPH + H+ (R00267, EC 1.1.1.42). Catalysed by isocitrate dehydrogenase: OHB01_16680.
Step 4: 2-Oxoglutarate + Enzyme N6-(lipoyl)lysine => [Dihydrolipoyllysine-residue succinyltransferase] S-succinyldihydrolipoyllysine. 2-Oxoglutarate + Thiamin diphosphate <=> 3-Carboxy-1-hydroxypropyl-ThPP + CO2 (R00621, EC 1.2.4.2). Catalysed by multifunctional 2-oxoglutarate metabolism enzyme: OHB01_03610. Then: 3-Carboxy-1-hydroxypropyl-ThPP + Enzyme N6-(lipoyl)lysine <=> [Dihydrolipoyllysine-residue succinyltransferase] S-succinyldihydrolipoyllysine + Thiamin diphosphate (R03316, EC 1.2.4.2). Catalysed by multifunctional 2-oxoglutarate metabolism enzyme: OHB01_03610. Alternatively: 2-Oxoglutarate + Enzyme N6-(lipoyl)lysine <=> [Dihydrolipoyllysine-residue succinyltransferase] S-succinyldihydrolipoyllysine + CO2 (R01700, EC 1.2.4.2). Catalysed by multifunctional 2-oxoglutarate metabolism enzyme: OHB01_03610.
Step 5: [Dihydrolipoyllysine-residue succinyltransferase] S-succinyldihydrolipoyllysine <=> Succinyl-CoA + Enzyme N6-(dihydrolipoyl)lysine. Succinyl-CoA + Enzyme N6-(dihydrolipoyl)lysine <=> CoA + [Dihydrolipoyllysine-residue succinyltransferase] S-succinyldihydrolipoyllysine (R02570, EC 2.3.1.61). Catalysed by 2-oxoglutarate dehydrogenase E2 component (dihydrolipoamide succinyltransferase): OHB01_18900, OHB01_33185; multifunctional 2-oxoglutarate metabolism enzyme: OHB01_03610.
Step 6: Enzyme N6-(dihydrolipoyl)lysine <=> Enzyme N6-(lipoyl)lysine. Enzyme N6-(dihydrolipoyl)lysine + NAD+ <=> Enzyme N6-(lipoyl)lysine + NADH + H+ (R07618, EC 1.8.1.4). Catalysed by dihydrolipoyl dehydrogenase: lpdA (OHB01_06990), lpdA (OHB01_23380).
Alternative to steps 4-5: 2-Oxoglutarate <=> Succinyl-CoA. 2 Reduced ferredoxin + Succinyl-CoA + CO2 + 2 H+ <=> 2 Oxidized ferredoxin + 2-Oxoglutarate + CoA (R01197, EC 1.2.7.11, 1.2.7.3). Catalysed by 2-oxoglutarate/2-oxoacid ferredoxin oxidoreductase subunit alpha: OHB01_14105, OHB01_31765; 2-oxoglutarate/2-oxoacid ferredoxin oxidoreductase subunit beta: OHB01_14100, OHB01_31760.
Step 7: Succinyl-CoA <=> Succinate. ATP + Succinate + CoA <=> ADP + Orthophosphate + Succinyl-CoA (R00405, EC 6.2.1.5). Catalysed by succinyl-CoA synthetase alpha subunit: sucD (OHB01_16575); succinyl-CoA synthetase beta subunit: sucC (OHB01_16570).
Step 8: Succinate <=> Fumarate. Quinone + Succinate <=> Hydroquinone + Fumarate (R02164, EC 1.3.5.1). Catalysed by succinate dehydrogenase flavoprotein subunit: OHB01_04640, OHB01_04675; succinate dehydrogenase iron-sulfur subunit: OHB01_04635, OHB01_04680; succinate dehydrogenase cytochrome b subunit: OHB01_04645.
Step 9: Fumarate <=> (S)-Malate. (S)-Malate <=> Fumarate + H2O (R01082, EC 4.2.1.2). Catalysed by fumarate hydratase, class I: OHB01_04845; fumarate hydratase, class II: OHB01_04865.
Step 10: (S)-Malate <=> Oxaloacetate. (S)-Malate + NAD+ <=> Oxaloacetate + NADH + H+ (R00342, EC 1.1.1.37). Catalysed by malate dehydrogenase: OHB01_01450.

## Reaction sequence 2
Step 1: Pyruvate + Thiamin diphosphate => 2-(alpha-Hydroxyethyl)thiamine diphosphate. Pyruvate + Thiamin diphosphate <=> 2-(alpha-Hydroxyethyl)thiamine diphosphate + CO2 (R00014, EC 1.2.4.1). Catalysed by pyruvate dehydrogenase E1 component: aceE (OHB01_38840), aceE (OHB01_39090).
Step 2: 2-(alpha-Hydroxyethyl)thiamine diphosphate + Enzyme N6-(lipoyl)lysine <=> [Dihydrolipoyllysine-residue acetyltransferase] S-acetyldihydrolipoyllysine + Thiamin diphosphate (R03270, EC 1.2.4.1). Catalysed by pyruvate dehydrogenase E1 component: aceE.
Step 3: [Dihydrolipoyllysine-residue acetyltransferase] S-acetyldihydrolipoyllysine <=> Acetyl-CoA + Enzyme N6-(dihydrolipoyl)lysine. Acetyl-CoA + Enzyme N6-(dihydrolipoyl)lysine <=> CoA + [Dihydrolipoyllysine-residue acetyltransferase] S-acetyldihydrolipoyllysine (R02569, EC 2.3.1.12). Catalysed by pyruvate dehydrogenase E2 component (dihydrolipoyllysine-residue acetyltransferase): sucB (OHB01_23375).
Alternative to steps 1-3: Pyruvate => Acetyl-CoA. Pyruvate + CoA + NAD+ <=> Acetyl-CoA + CO2 + NADH + H+ (R00209, EC 1.2.1.104). Catalysed by pyruvate dehydrogenase E1 component: aceE; dihydrolipoyl dehydrogenase: lpdA; pyruvate dehydrogenase E2 component (dihydrolipoyllysine-residue acetyltransferase): sucB. Alternatively: 2 Reduced ferredoxin + Acetyl-CoA + CO2 + 2 H+ <=> 2 Oxidized ferredoxin + Pyruvate + CoA (R01196, EC 1.2.7.11). Catalysed by 2-oxoglutarate/2-oxoacid ferredoxin oxidoreductase subunit alpha: OHB01_14105, OHB01_31765; 2-oxoglutarate/2-oxoacid ferredoxin oxidoreductase subunit beta: OHB01_14100, OHB01_31760.
Step 4: Enzyme N6-(dihydrolipoyl)lysine <=> Enzyme N6-(lipoyl)lysine. Reaction R07618 (lpdA), as in step 6 of reaction sequence 1.

## Further reactions
Oxaloacetate => Phosphoenolpyruvate. GTP + Oxaloacetate <=> GDP + Phosphoenolpyruvate + CO2 (R00431, EC 4.1.1.32). Catalysed by phosphoenolpyruvate carboxykinase (GTP): OHB01_04930.
Oxaloacetate => Phosphoenolpyruvate. ITP + Oxaloacetate <=> IDP + Phosphoenolpyruvate + CO2 (R00726, EC 4.1.1.32). Catalysed by phosphoenolpyruvate carboxykinase (GTP): OHB01_04930.

This pathway is Citrate cycle (TCA cycle) - Microbispora hainanensis.
KEGG pathway mhai00020
Class: Metabolism > Carbohydrate metabolism

The citrate cycle (TCA cycle, Krebs cycle) is an important aerobic pathway for the final steps of the oxidation of carbohydrates and fatty acids. The cycle starts with acetyl-CoA, the activated form of acetate, derived from glycolysis and pyruvate oxidation for carbohydrates and from beta oxidation of fatty acids. The two-carbon acetyl group in acetyl-CoA is transferred to the four-carbon compound of oxaloacetate to form the six-carbon compound of citrate. In a series of reactions two carbons in citrate are oxidized to CO2 and the reaction pathway supplies NADH for use in the oxidative phosphorylation and other metabolic processes. The pathway also supplies important precursor metabolites including 2-oxoglutarate. At the end of the cycle the remaining four-carbon part is transformed back to oxaloacetate. According to the genome sequence data, many organisms seem to lack genes for the full cycle, but contain genes for specific segments.

## Modules complete in this genome
Citrate cycle, first carbon oxidation, oxaloacetate => 2-oxoglutarate (M00010)
Citrate cycle, second carbon oxidation, 2-oxoglutarate => oxaloacetate (M00011)
Gluconeogenesis, oxaloacetate => fructose-6P (M00003)
Citrate cycle (TCA cycle, Krebs cycle) (M00009)
Pyruvate oxidation, pyruvate => acetyl-CoA (M00307)
